# Cysteine and methionine metabolism - Mycoplasma miroungigenitalium
KEGG pathway mmir00270
Organism: Mycoplasma miroungigenitalium (Prokaryotes > Bacteria > Mycoplasmatota > Mycoplasma)
Derived from the reference map by orthology, which does not show that the pathway is active here.
Class: Metabolism > Amino acid metabolism

[Reactions]
* L-Methionine => S-Adenosyl-L-methionine. Orthophosphate + Diphosphate + S-Adenosyl-L-methionine <=> ATP + L-Methionine + H2O (R00177, EC 2.5.1.6). Catalysed by S-adenosylmethionine synthetase: HLA87_01090, HLA87_02510.
* Mercaptopyruvate => 3-Mercaptolactate. 3-Mercaptolactate + NAD+ <=> Mercaptopyruvate + NADH + H+ (R03104, EC 1.1.1.27). Catalysed by L-lactate dehydrogenase: HLA87_02720.
